Siroheme biosynthesis in Aeromicrobium phragmitis

Class: Porphyrin-containing compound metabolism. Proteins placed by automatic annotation (unreviewed entries).

Sub-pathway: sirohydrochlorin from precorrin-2
Step 1 of 1: precorrin-2 dehydrogenase (EC 1.3.1.76). Genes: cobA (D9V41_10765, A0A3L8PNK1)
  precorrin-2 + NAD(+) = sirohydrochlorin + NADH + 2 H(+) [RHEA:15613]
